Protein homeostasis > ubiquitin-proteasome system > 26S proteasome > 19S regulatory particle > non-ATPase components > regulatory component RPN13
Durio zibethinus, MapMan bin assignment (PLAZA 5.0)

Identifier: 19.2.5.2.2.12
Parent bin: Protein homeostasis > ubiquitin-proteasome system > 26S proteasome > 19S regulatory particle > non-ATPase components

Genes assigned to this bin (2):
- Duzib168G0912
- Duzib170G0675
